# Protein biosynthesis > ribosome biogenesis > large ribosomal subunit (LSU) > LSU processome > pre-60S ribosomal subunit nuclear assembly > PES-BOP1-WDR12 (PeBoW) complex > component WDR12

Organism: Digitaria exilis
Source: MapMan bin assignment (PLAZA 5.0)

Genes assigned to this bin (2):
- Dexi2A01G0032360
- Dexi2B01G0031140

Identifier: 17.1.2.2.1.10.3
Parent bin: Protein biosynthesis > ribosome biogenesis > large ribosomal subunit (LSU) > LSU processome > pre-60S ribosomal subunit nuclear assembly > PES-BOP1-WDR12 (PeBoW) complex
